Acetyl-CoA biosynthesis in Ligilactobacillus ceti DSM 22408

Class: Metabolic intermediate biosynthesis. Proteins placed by automatic annotation (unreviewed entries).

Sub-pathway: acetyl-CoA from acetate
Step 1 of 2: acetate kinase (EC 2.7.2.1). Genes: ackA (IV53_GL000464, A0A0R2KQM3)
  acetate + ATP = acetyl phosphate + ADP [RHEA:11352]
